Organism: Fragaria vesca
Source: PlantRegMap
Method: promoter motif matches that lie in conserved elements or pass the FunTFBS conservation filter

Targets with a functional binding site (FunTFBS) (78):
gene00668-v1.0-hybrid, gene00681-v1.0-hybrid, gene00894-v1.0-hybrid, gene00994-v1.0-hybrid, gene01071-v1.0-hybrid, gene01332-v1.0-hybrid, gene01333-v1.0-hybrid, gene01828-v1.0-hybrid, gene01961-v1.0-hybrid, gene02056-v1.0-hybrid, gene02372-v1.0-hybrid, gene03025-v1.0-hybrid, gene03493-v1.0-hybrid, gene04195-v1.0-hybrid, gene04399-v1.0-hybrid, gene04878-v1.0-hybrid, gene05431-v1.0-hybrid, gene05902-v1.0-hybrid, gene05920-v1.0-hybrid, gene05971-v1.0-hybrid, gene06723-v1.0-hybrid, gene06724-v1.0-hybrid, gene08229-v1.0-hybrid, gene09344-v1.0-hybrid, gene10229-v1.0-hybrid,
gene10634-v1.0-hybrid, gene11418-v1.0-hybrid, gene11545-v1.0-hybrid, gene11956-v1.0-hybrid, gene12741-v1.0-hybrid, gene13320-v1.0-hybrid, gene13395-v1.0-hybrid, gene13621-v1.0-hybrid, gene14666-v1.0-hybrid, gene15231-v1.0-hybrid, gene15232-v1.0-hybrid, gene16498-v1.0-hybrid, gene18380-v1.0-hybrid, gene19272-v1.0-hybrid, gene19855-v1.0-hybrid, gene19973-v1.0-hybrid, gene20264-v1.0-hybrid, gene21882-v1.0-hybrid, gene21924-v1.0-hybrid, gene22240-v1.0-hybrid, gene22410-v1.0-hybrid, gene22519-v1.0-hybrid, gene22779-v1.0-hybrid, gene22992-v1.0-hybrid, gene23477-v1.0-hybrid,
gene23694-v1.0-hybrid, gene23830-v1.0-hybrid, gene24378-v1.0-hybrid, gene24834-v1.0-hybrid, gene25071-v1.0-hybrid, gene25400-v1.0-hybrid, gene26367-v1.0-hybrid, gene26439-v1.0-hybrid, gene27001-v1.0-hybrid, gene27508-v1.0-hybrid, gene27799-v1.0-hybrid, gene28077-v1.0-hybrid, gene28105-v1.0-hybrid, gene28486-v1.0-hybrid, gene28598-v1.0-hybrid, gene28784-v1.0-hybrid, gene29063-v1.0-hybrid, gene29210-v1.0-hybrid, gene29302-v1.0-hybrid, gene30580-v1.0-hybrid, gene31062-v1.0-hybrid, gene31403-v1.0-hybrid, gene31448-v1.0-hybrid, gene31873-v1.0-hybrid, gene32158-v1.0-hybrid,
gene32255-v1.0-hybrid, gene32496-v1.0-hybrid, gene34715-v1.0-hybrid

Targets with a motif in a conserved element (391):
gene06170-v1.0-hybrid, gene18021-v1.0-hybrid, gene28544-v1.0-hybrid, gene26015-v1.0-hybrid, gene15447-v1.0-hybrid, gene19911-v1.0-hybrid, gene00782-v1.0-hybrid, gene27173-v1.0-hybrid, gene15577-v1.0-hybrid, gene25474-v1.0-hybrid, gene13841-v1.0-hybrid, gene05562-v1.0-hybrid, gene32124-v1.0-hybrid, gene05752-v1.0-hybrid, gene00346-v1.0-hybrid, gene30577-v1.0-hybrid, gene26871-v1.0-hybrid, gene05870-v1.0-hybrid, gene30602-v1.0-hybrid, gene15603-v1.0-hybrid, gene01754-v1.0-hybrid, gene01262-v1.0-hybrid, gene15180-v1.0-hybrid, gene19133-v1.0-hybrid, gene11029-v1.0-hybrid,
gene08999-v1.0-hybrid, gene10188-v1.0-hybrid, gene30023-v1.0-hybrid, gene19818-v1.0-hybrid, gene22510-v1.0-hybrid, gene13877-v1.0-hybrid, gene12942-v1.0-hybrid, gene09653-v1.0-hybrid, gene11101-v1.0-hybrid, gene03223-v1.0-hybrid, gene19556-v1.0-hybrid, gene20213-v1.0-hybrid, gene22897-v1.0-hybrid, gene19862-v1.0-hybrid, gene10149-v1.0-hybrid, gene11588-v1.0-hybrid, gene00995-v1.0-hybrid, gene27300-v1.0-hybrid, gene28707-v1.0-hybrid, gene14646-v1.0-hybrid, gene21073-v1.0-hybrid, gene29259-v1.0-hybrid, gene29297-v1.0-hybrid, gene25847-v1.0-hybrid, gene26200-v1.0-hybrid,
gene29260-v1.0-hybrid, gene25942-v1.0-hybrid, gene04448-v1.0-hybrid, gene03258-v1.0-hybrid, gene07937-v1.0-hybrid, gene29218-v1.0-hybrid, gene03115-v1.0-hybrid, gene19512-v1.0-hybrid, gene12061-v1.0-hybrid, gene03116-v1.0-hybrid, gene11045-v1.0-hybrid, gene22485-v1.0-hybrid, gene03967-v1.0-hybrid, gene19910-v1.0-hybrid, gene02477-v1.0-hybrid, gene20146-v1.0-hybrid, gene07634-v1.0-hybrid, gene03815-v1.0-hybrid, gene18966-v1.0-hybrid, gene02336-v1.0-hybrid, gene10097-v1.0-hybrid, gene12699-v1.0-hybrid, gene21270-v1.0-hybrid, gene17879-v1.0-hybrid, gene10150-v1.0-hybrid,
gene18233-v1.0-hybrid, gene30274-v1.0-hybrid, gene30930-v1.0-hybrid, gene31104-v1.0-hybrid, gene02604-v1.0-hybrid, gene26063-v1.0-hybrid, gene25895-v1.0-hybrid, gene15179-v1.0-hybrid, gene12530-v1.0-hybrid, gene19322-v1.0-hybrid, gene20048-v1.0-hybrid, gene28564-v1.0-hybrid, gene15187-v1.0-hybrid, gene33893-v1.0-hybrid, gene20462-v1.0-hybrid, gene12805-v1.0-hybrid, gene23537-v1.0-hybrid, gene30320-v1.0-hybrid, gene18242-v1.0-hybrid, gene00901-v1.0-hybrid, gene11777-v1.0-hybrid, gene20046-v1.0-hybrid, gene16745-v1.0-hybrid, gene18688-v1.0-hybrid, gene29359-v1.0-hybrid,
gene11611-v1.0-hybrid, gene30562-v1.0-hybrid, gene03676-v1.0-hybrid, gene22971-v1.0-hybrid, gene34495-v1.0-hybrid, gene04949-v1.0-hybrid, gene14652-v1.0-hybrid, gene24813-v1.0-hybrid, gene07372-v1.0-hybrid, gene19217-v1.0-hybrid, gene20062-v1.0-hybrid, gene24138-v1.0-hybrid, gene15346-v1.0-hybrid, gene22130-v1.0-hybrid, gene11180-v1.0-hybrid, gene10251-v1.0-hybrid, gene26483-v1.0-hybrid, gene31702-v1.0-hybrid, gene23485-v1.0-hybrid, gene20143-v1.0-hybrid, gene19044-v1.0-hybrid, gene26913-v1.0-hybrid, gene12043-v1.0-hybrid, gene21269-v1.0-hybrid, gene28713-v1.0-hybrid,
gene00981-v1.0-hybrid, gene24545-v1.0-hybrid, gene24195-v1.0-hybrid, gene31587-v1.0-hybrid, gene06494-v1.0-hybrid, gene14023-v1.0-hybrid, gene24546-v1.0-hybrid, gene12115-v1.0-hybrid, gene13452-v1.0-hybrid, gene15440-v1.0-hybrid, gene19506-v1.0-hybrid, gene28037-v1.0-hybrid, gene24356-v1.0-hybrid, gene21687-v1.0-hybrid, gene14025-v1.0-hybrid, gene12093-v1.0-hybrid, gene04215-v1.0-hybrid, gene17952-v1.0-hybrid, gene20442-v1.0-hybrid, gene25435-v1.0-hybrid, gene21217-v1.0-hybrid, gene20926-v1.0-hybrid, gene32529-v1.0-hybrid, gene23569-v1.0-hybrid, gene09115-v1.0-hybrid,
gene30977-v1.0-hybrid, gene25269-v1.0-hybrid, gene32699-v1.0-hybrid, gene07946-v1.0-hybrid, gene18486-v1.0-hybrid, gene00281-v1.0-hybrid, gene26905-v1.0-hybrid, gene17117-v1.0-hybrid, gene05836-v1.0-hybrid, gene28517-v1.0-hybrid, gene24559-v1.0-hybrid, gene24904-v1.0-hybrid, gene19356-v1.0-hybrid, gene03646-v1.0-hybrid, gene13743-v1.0-hybrid, gene29662-v1.0-hybrid, gene30070-v1.0-hybrid, gene12046-v1.0-hybrid, gene19205-v1.0-hybrid, gene21627-v1.0-hybrid, gene03850-v1.0-hybrid, gene14404-v1.0-hybrid, gene00657-v1.0-hybrid, gene21850-v1.0-hybrid, gene28040-v1.0-hybrid,
gene29037-v1.0-hybrid, gene07980-v1.0-hybrid, gene10472-v1.0-hybrid, gene00288-v1.0-hybrid, gene20285-v1.0-hybrid, gene13545-v1.0-hybrid, gene20565-v1.0-hybrid, gene29298-v1.0-hybrid, gene01410-v1.0-hybrid, gene00377-v1.0-hybrid, gene03524-v1.0-hybrid, gene19126-v1.0-hybrid, gene08943-v1.0-hybrid, gene11989-v1.0-hybrid, gene23964-v1.0-hybrid, gene11419-v1.0-hybrid, gene04837-v1.0-hybrid, gene25740-v1.0-hybrid, gene01291-v1.0-hybrid, gene02685-v1.0-hybrid, gene10975-v1.0-hybrid, gene19241-v1.0-hybrid, gene26175-v1.0-hybrid, gene18274-v1.0-hybrid, gene34332-v1.0-hybrid,
gene30665-v1.0-hybrid, gene28457-v1.0-hybrid, gene09280-v1.0-hybrid, gene32330-v1.0-hybrid, gene29200-v1.0-hybrid, gene12624-v1.0-hybrid, gene31713-v1.0-hybrid, gene29752-v1.0-hybrid, gene00591-v1.0-hybrid, gene32268-v1.0-hybrid, gene16656-v1.0-hybrid, gene27805-v1.0-hybrid, gene01888-v1.0-hybrid, gene28001-v1.0-hybrid, gene19302-v1.0-hybrid, gene31422-v1.0-hybrid, gene34068-v1.0-hybrid, gene28944-v1.0-hybrid, gene24330-v1.0-hybrid, gene28943-v1.0-hybrid, gene19775-v1.0-hybrid, gene18890-v1.0-hybrid, gene06562-v1.0-hybrid, gene27688-v1.0-hybrid, gene24690-v1.0-hybrid,
gene10152-v1.0-hybrid, gene12362-v1.0-hybrid, gene18586-v1.0-hybrid, gene28468-v1.0-hybrid, gene15283-v1.0-hybrid, gene18343-v1.0-hybrid, gene17277-v1.0-hybrid, gene25980-v1.0-hybrid, gene15221-v1.0-hybrid, gene23476-v1.0-hybrid, gene18018-v1.0-hybrid, gene00189-v1.0-hybrid, gene31004-v1.0-hybrid, gene05967-v1.0-hybrid, gene05624-v1.0-hybrid, gene29539-v1.0-hybrid, gene09343-v1.0-hybrid, gene01098-v1.0-hybrid, gene12199-v1.0-hybrid, gene24562-v1.0-hybrid, gene25149-v1.0-hybrid, gene03735-v1.0-hybrid, gene08123-v1.0-hybrid, gene05367-v1.0-hybrid, gene21525-v1.0-hybrid,
gene12643-v1.0-hybrid, gene07894-v1.0-hybrid, gene07900-v1.0-hybrid, gene16515-v1.0-hybrid, gene07442-v1.0-hybrid, gene21669-v1.0-hybrid, gene26330-v1.0-hybrid, gene05091-v1.0-hybrid, gene18683-v1.0-hybrid, gene05263-v1.0-hybrid, gene02532-v1.0-hybrid, gene32518-v1.0-hybrid, gene09713-v1.0-hybrid, gene10793-v1.0-hybrid, gene12943-v1.0-hybrid, gene03883-v1.0-hybrid, gene10408-v1.0-hybrid, gene19808-v1.0-hybrid, gene18030-v1.0-hybrid, gene32535-v1.0-hybrid, gene12445-v1.0-hybrid, gene14819-v1.0-hybrid, gene09492-v1.0-hybrid, gene03691-v1.0-hybrid, gene00335-v1.0-hybrid,
gene14244-v1.0-hybrid, gene17333-v1.0-hybrid, gene30626-v1.0-hybrid, gene24006-v1.0-hybrid, gene08514-v1.0-hybrid, gene02703-v1.0-hybrid, gene14186-v1.0-hybrid, gene05557-v1.0-hybrid, gene09671-v1.0-hybrid, gene00280-v1.0-hybrid, gene26321-v1.0-hybrid, gene15992-v1.0-hybrid, gene26071-v1.0-hybrid, gene21559-v1.0-hybrid, gene28847-v1.0-hybrid, gene08576-v1.0-hybrid, gene07933-v1.0-hybrid, gene02252-v1.0-hybrid, gene33403-v1.0-hybrid, gene03861-v1.0-hybrid, gene27459-v1.0-hybrid, gene25696-v1.0-hybrid, gene13176-v1.0-hybrid, gene15251-v1.0-hybrid, gene09198-v1.0-hybrid,
gene18768-v1.0-hybrid, gene13177-v1.0-hybrid, gene22176-v1.0-hybrid, gene19028-v1.0-hybrid, gene16440-v1.0-hybrid, gene05380-v1.0-hybrid, gene15975-v1.0-hybrid, gene06438-v1.0-hybrid, gene02452-v1.0-hybrid, gene08853-v1.0-hybrid, gene23337-v1.0-hybrid, gene26746-v1.0-hybrid, gene06359-v1.0-hybrid, gene31350-v1.0-hybrid, gene14361-v1.0-hybrid, gene10934-v1.0-hybrid, gene26176-v1.0-hybrid, gene28478-v1.0-hybrid, gene10041-v1.0-hybrid, gene09520-v1.0-hybrid, gene27640-v1.0-hybrid, gene23486-v1.0-hybrid, gene30536-v1.0-hybrid, gene18306-v1.0-hybrid, gene03325-v1.0-hybrid,
gene30168-v1.0-hybrid, gene29333-v1.0-hybrid, gene01620-v1.0-hybrid, gene12831-v1.0-hybrid, gene07641-v1.0-hybrid, gene32117-v1.0-hybrid, gene00771-v1.0-hybrid, gene07884-v1.0-hybrid, gene07580-v1.0-hybrid, gene21532-v1.0-hybrid, gene14941-v1.0-hybrid, gene04543-v1.0-hybrid, gene27287-v1.0-hybrid, gene06072-v1.0-hybrid, gene12324-v1.0-hybrid, gene19645-v1.0-hybrid, gene22640-v1.0-hybrid, gene00462-v1.0-hybrid, gene25167-v1.0-hybrid, gene16727-v1.0-hybrid, gene08697-v1.0-hybrid, gene03150-v1.0-hybrid, gene13057-v1.0-hybrid, gene10295-v1.0-hybrid, gene25223-v1.0-hybrid,
gene23559-v1.0-hybrid, gene09798-v1.0-hybrid, gene03655-v1.0-hybrid, gene02337-v1.0-hybrid, gene13991-v1.0-hybrid, gene21746-v1.0-hybrid, gene05004-v1.0-hybrid, gene05126-v1.0-hybrid, gene17413-v1.0-hybrid, gene19301-v1.0-hybrid, gene03546-v1.0-hybrid, gene20461-v1.0-hybrid, gene20078-v1.0-hybrid, gene19488-v1.0-hybrid, gene02352-v1.0-hybrid, gene27801-v1.0-hybrid, gene27819-v1.0-hybrid, gene17278-v1.0-hybrid, gene02666-v1.0-hybrid, gene08962-v1.0-hybrid, gene09519-v1.0-hybrid, gene13123-v1.0-hybrid, gene23181-v1.0-hybrid, gene14022-v1.0-hybrid, gene03757-v1.0-hybrid,
gene19750-v1.0-hybrid, gene23887-v1.0-hybrid, gene16713-v1.0-hybrid, gene28038-v1.0-hybrid, gene04194-v1.0-hybrid, gene04930-v1.0-hybrid, gene08253-v1.0-hybrid, gene22489-v1.0-hybrid, gene02693-v1.0-hybrid, gene13801-v1.0-hybrid, gene26121-v1.0-hybrid, gene30051-v1.0-hybrid, gene21611-v1.0-hybrid, gene01814-v1.0-hybrid, gene10061-v1.0-hybrid, gene08227-v1.0-hybrid

Regulon: gene26538-v1.0-hybrid targets
